Clusters of the STRING functional association network
Organism: Pseudoalteromonas rubra

LysE type translocator, and X-Pro dipeptidyl-peptidase (S15 family): ALU41567.1, ALU42414.1, ALU44987.1, ALU42415.1, ALU42416.1, ALU42883.1, ALU45296.1, ALU45807.1
Mixed, incl. Esterase-like, and LysE type translocator: ALU43318.1, ALU45802.1, ALU45804.1, ALU45805.1, ALU45806.1
Mixed, incl. Cytochrome c/b562, and Prokaryotic cytochrome b561: ALU42663.1, ALU42664.1, ALU43692.1, ALU44143.1, ALU44144.1
Mixed, incl. LysE type translocator, and Acetyltransferase (GNAT) domain: ALU42371.1, ALU42372.1, ALU42373.1, ALU42374.1, ALU42375.1
Mixed, incl. Peptidyl-serine acetylation, and Sporulation: ALU45323.1, ALU45324.1, ALU45325.1, ALU45326.1, ALU45327.1
Mostly uncharacterized, incl. UDP-2,3-diacylglucosamine hydrolase LpxH-like, and LexA-binding, inner membrane-associated putative hydrolase: ALU41997.1, tsaA, ALU44970.1, ALU42378.1, ALU42379.1, ALU42380.1, ALU44170.1, ALU44171.1, ALU44660.1, ALU44665.1, hrpB, ALU44667.1, ALU44668.1, ALU44669.1
Mixed, incl. UDP-2,3-diacylglucosamine hydrolase LpxH-like, and Acetyltransferase (GNAT) domain: ALU41997.1, tsaA, ALU44970.1, ALU42378.1, ALU42379.1, ALU42380.1
Mixed, incl. LexA-binding, inner membrane-associated putative hydrolase, and Helicase-associated domain: ALU44660.1, ALU44665.1, hrpB, ALU44667.1, ALU44668.1, ALU44669.1
Mixed, incl. DNA integration, and Transposase activity: ALU41513.1, ALU42179.1, ALU42180.1, ALU42181.1, ALU42182.1, ALU42183.1, ALU42184.1, ALU42185.1, ALU42186.1, ALU44981.1, ALU42187.1, ALU42188.1, ALU42189.1, ALU42190.1, ALU42191.1, ALU42192.1, ALU42193.1, ALU42194.1, ALU42195.1, ALU42197.1, ALU42198.1, ALU43204.1, ALU43205.1, ALU43206.1, ALU43208.1, ALU45051.1, ALU43209.1, ALU43225.1, ALU45053.1, ALU43226.1, ALU43228.1, ALU43229.1, ALU43230.1, ALU44527.1, ALU44528.1, ALU44529.1, ALU44530.1, ALU44531.1, ALU45437.1, ALU46079.1, ALU45438.1, ALU45439.1, ALU45440.1, ALU45441.1, ALU45442.1, ALU45443.1, ALU45444.1, ALU45450.1, ALU45451.1, ALU46101.1, ALU46012.1, ALU46013.1, ALU46106.1, ALU46014.1, ALU46015.1
Mixed, incl. DNA integration, and Transposase activity: ALU41513.1, ALU42194.1, ALU42195.1, ALU42197.1, ALU42198.1, ALU43204.1, ALU43205.1, ALU43206.1, ALU43208.1, ALU45051.1, ALU43209.1, ALU43225.1, ALU45053.1, ALU43226.1, ALU43228.1, ALU43229.1, ALU43230.1, ALU44527.1, ALU44528.1, ALU44529.1, ALU44530.1, ALU44531.1, ALU45437.1, ALU46079.1, ALU45438.1, ALU45439.1, ALU45440.1, ALU45441.1, ALU45442.1, ALU45443.1, ALU45444.1, ALU45450.1, ALU45451.1, ALU46101.1, ALU46012.1, ALU46013.1, ALU46106.1, ALU46014.1, ALU46015.1
Mixed, incl. DNA integration, and Transposition: ALU41513.1, ALU42194.1, ALU42195.1, ALU42197.1, ALU42198.1, ALU43204.1, ALU43205.1, ALU43206.1, ALU43208.1, ALU43225.1, ALU45053.1, ALU43226.1, ALU43228.1, ALU43229.1, ALU43230.1, ALU45437.1, ALU46079.1, ALU45438.1, ALU45439.1, ALU45440.1, ALU45441.1, ALU45442.1, ALU45443.1, ALU45444.1, ALU45450.1, ALU45451.1, ALU46101.1, ALU46012.1, ALU46013.1, ALU46106.1, ALU46014.1, ALU46015.1
Mixed, incl. Transposition, and Primosome complex: ALU41513.1, ALU43204.1, ALU43205.1, ALU43206.1, ALU43208.1, ALU43229.1, ALU45437.1, ALU46079.1, ALU45438.1, ALU45439.1, ALU45440.1, ALU45441.1, ALU45442.1, ALU45443.1, ALU45444.1, ALU46101.1
Primosome complex, and DDE transposase retroviral integrase sub-family: ALU45438.1, ALU45439.1, ALU45440.1, ALU45441.1, ALU45442.1
DNA ligase activity, and 50S ribosomal protein L30e-like: ALU42666.1, ALU44396.1, zipA, ligA, ALU44400.1
Transposition, and DDE transposase retroviral integrase sub-family: ALU43204.1, ALU43205.1, ALU43206.1, ALU43208.1, ALU43229.1
Mixed, incl. DNA integration, and Protein kinase, ATP binding site: ALU42194.1, ALU42195.1, ALU42197.1, ALU42198.1, ALU43225.1, ALU45053.1, ALU43226.1, ALU43228.1, ALU43230.1, ALU45450.1, ALU45451.1, ALU46012.1, ALU46013.1, ALU46106.1, ALU46014.1, ALU46015.1
Mixed, incl. DDE transposase sub-family, and Helix-turn-helix domain: ALU43225.1, ALU45053.1, ALU43226.1, ALU43228.1, ALU43230.1, ALU46012.1, ALU46013.1, ALU46106.1, ALU46014.1, ALU46015.1
Mixed, incl. DDE transposase sub-family, and Helix-turn-helix domain: ALU43225.1, ALU45053.1, ALU43226.1, ALU43228.1, ALU43230.1
Mixed, incl. DDE transposase sub-family, and Helix-turn-helix domain: ALU46012.1, ALU46013.1, ALU46106.1, ALU46014.1, ALU46015.1
Mixed, incl. HTH-like domain, and Transposase: ALU45051.1, ALU43209.1, ALU44527.1, ALU44528.1, ALU44529.1, ALU44530.1, ALU44531.1
Mostly uncharacterized, incl. DNA restriction-modification system, and Listeria monocytogenes entry into host cells: ALU42179.1, ALU42180.1, ALU42181.1, ALU42182.1, ALU42183.1, ALU42184.1, ALU42185.1, ALU42186.1, ALU44981.1, ALU42187.1, ALU42188.1, ALU42189.1, ALU42190.1, ALU42191.1
Mixed, incl. DNA restriction-modification system: ALU42185.1, ALU42186.1, ALU44981.1, ALU42187.1, ALU42188.1
Mostly uncharacterized, incl. Listeria monocytogenes entry into host cells: ALU42179.1, ALU42180.1, ALU42181.1, ALU42182.1, ALU42183.1, ALU42184.1
Mixed, incl. Potassium transport, and Horizontal gene transfer: ALU42217.1, ALU42453.1, recJ, ALU42844.1, xerD, ALU42846.1, ALU43277.1, ALU43652.1, trkA, ALU43656.1, fmt, ALU43658.1, dprA, ALU43661.1, ALU43662.1, ALU43663.1, ALU43894.1, ALU43925.1, ALU43926.1, ALU44883.1
Mixed, incl. Defense response, and Porin activity: ALU41819.1, ALU41820.1, ALU43080.1, AT705_09070, ALU43081.1, lspA, ALU44016.1, ALU44018.1, ALU45132.1, ALU44421.1, ALU45160.1, ALU44933.1, ALU44934.1, ALU44935.1, ALU45670.1, ALU45844.1, ALU45845.1, ALU45846.1, ALU45847.1, ALU45895.1, ALU45897.1, ALU45898.1, ALU45899.1, ALU45900.1, cas5c, cas8c, cas7c, cas4, ALU45905.1, cas2, ALU45953.1, ALU45954.1
Mostly uncharacterized, incl. DNA restriction-modification system, and N-6 DNA Methylase: ALU41819.1, ALU41820.1, ALU43080.1, AT705_09070, ALU43081.1, lspA, ALU44016.1, ALU44018.1, ALU45132.1, ALU44421.1, ALU45670.1, ALU45895.1, ALU45897.1, ALU45898.1, ALU45899.1, ALU45953.1, ALU45954.1
Mixed, incl. Potassium transport, and Horizontal gene transfer: ALU42217.1, ALU42453.1, ALU43277.1, ALU43652.1, trkA, ALU43656.1, fmt, ALU43658.1, dprA, ALU43661.1, ALU43662.1, ALU43663.1, ALU43894.1, ALU43925.1, ALU43926.1
Mixed, incl. DNA restriction-modification system, and N-6 DNA Methylase: ALU41819.1, ALU41820.1, ALU43080.1, AT705_09070, ALU43081.1, lspA, ALU44016.1, ALU44018.1, ALU45132.1, ALU44421.1, ALU45670.1
DNA restriction-modification system, and N-6 DNA Methylase: ALU41820.1, ALU43080.1, AT705_09070, ALU43081.1, ALU45670.1
Mixed, incl. NusB family, and Peptide deformylase: ALU43656.1, fmt, ALU43658.1, dprA, ALU43661.1, ALU43662.1, ALU43663.1
Mixed, incl. Gram-negative porin, and Metallo-peptidase family M12B Reprolysin-like: ALU45895.1, ALU45897.1, ALU45898.1, ALU45899.1, ALU45953.1, ALU45954.1
Mixed, incl. Defense response to virus, and Maintenance of DNA repeat elements: ALU45844.1, ALU45845.1, ALU45846.1, ALU45847.1, ALU45900.1, cas5c, cas8c, cas7c, cas4, ALU45905.1, cas2
Maintenance of DNA repeat elements, and Antiviral defense: cas5c, cas8c, cas7c, cas4, ALU45905.1, cas2
Mostly uncharacterized, incl. Baseplate J-like protein, and Phage tail protein (Tail_P2_I): ALU41468.1, ALU42145.1, ALU42146.1, ALU42199.1, ALU43573.1, ALU43574.1, ALU43575.1, ALU43576.1, ALU43797.1, ALU44608.1, ALU44609.1, ALU44610.1, ALU44611.1, ALU44612.1, ALU44613.1, ALU44614.1, ALU44615.1, ALU44616.1, ALU44617.1, ALU44618.1, ALU44619.1, ALU44620.1, ALU44621.1, ALU44622.1, ALU44623.1, ALU44624.1, ALU44625.1, ALU44626.1, ALU44627.1, ALU44628.1, ALU44629.1, ALU44630.1, ALU44631.1, ALU44632.1, ALU44633.1, ALU44634.1, ALU44635.1, ALU44636.1, ALU44637.1, ALU44638.1, AT705_17850, ALU44640.1, ALU44641.1, ALU44642.1, ALU44643.1, ALU44645.1, ALU44646.1, ALU44647.1, AT705_20265, ALU45295.1, ALU45909.1
Mixed, incl. Baseplate J-like protein, and Phage tail protein (Tail_P2_I): ALU41468.1, ALU44608.1, ALU44609.1, ALU44610.1, ALU44611.1, ALU44612.1, ALU44613.1, ALU44614.1, ALU44615.1, ALU44616.1, ALU44617.1, ALU44618.1, ALU44619.1, ALU44620.1, ALU44621.1, ALU44622.1, ALU44623.1, ALU44624.1, ALU44625.1, ALU44626.1, ALU44627.1, ALU44628.1, ALU44629.1, ALU44630.1, ALU44631.1, ALU44632.1, ALU44633.1, ALU44634.1, ALU44635.1, ALU44636.1, ALU44637.1, ALU44638.1, AT705_17850, ALU44640.1, ALU44641.1, ALU44642.1, ALU44643.1, ALU44645.1, ALU44646.1, ALU44647.1
Mixed, incl. Baseplate J-like protein, and Phage tail protein (Tail_P2_I): ALU41468.1, ALU44608.1, ALU44609.1, ALU44610.1, ALU44611.1, ALU44612.1, ALU44613.1, ALU44614.1, ALU44615.1, ALU44616.1, ALU44617.1, ALU44618.1, ALU44619.1, ALU44620.1, ALU44621.1, ALU44622.1, ALU44623.1, ALU44624.1, ALU44625.1, ALU44626.1, ALU44627.1, ALU44628.1, ALU44629.1, ALU44630.1, ALU44631.1, ALU44632.1, ALU44640.1, ALU44641.1, ALU44642.1, ALU44643.1, ALU44645.1, ALU44646.1, ALU44647.1
Mixed, incl. Baseplate J-like protein, and Phage tail protein (Tail_P2_I): ALU41468.1, ALU44612.1, ALU44613.1, ALU44614.1, ALU44618.1, ALU44619.1, ALU44620.1, ALU44621.1, ALU44622.1, ALU44623.1, ALU44624.1, ALU44625.1, ALU44626.1, ALU44627.1, ALU44628.1, ALU44629.1, ALU44630.1, ALU44631.1, ALU44632.1, ALU44640.1, ALU44641.1, ALU44642.1, ALU44643.1, ALU44645.1, ALU44646.1, ALU44647.1
Mixed, incl. Tail protein I, and Baseplate J-like protein: ALU44612.1, ALU44613.1, ALU44614.1, ALU44631.1, ALU44632.1, ALU44640.1, ALU44641.1, ALU44642.1, ALU44643.1, ALU44645.1, ALU44646.1, ALU44647.1
Antimicrobial, and Coiled coil: ALU44640.1, ALU44641.1, ALU44642.1, ALU44645.1, ALU44646.1, ALU44647.1
Mixed, incl. Baseplate J-like protein, and Phage tail protein (Tail_P2_I): ALU44618.1, ALU44619.1, ALU44620.1, ALU44621.1, ALU44622.1, ALU44623.1, ALU44624.1, ALU44625.1, ALU44626.1, ALU44627.1, ALU44628.1, ALU44629.1, ALU44630.1
